Organism: Allostigmatella erecta. Proteins placed by automatic annotation (unreviewed entries).

Member: 3-deoxy-8-phosphooctulonate synthase (EC 2.5.1.55). Genes: SAMN05443639_105110 (A0A1I0HVW9)
  D-arabinose 5-phosphate + phosphoenolpyruvate + H2O = 3-deoxy-alpha-D-manno-2-octulosonate-8-phosphate + phosphate [RHEA:14053]

Pathway: lipopolysaccharide biosynthesis (bacterial outer membrane biogenesis) in Allostigmatella erecta.
